A KEGG organism pathway
Organism: Mycolicibacterium doricum (Prokaryotes > Bacteria > Actinomycetota > Mycolicibacterium)
Derived from the reference map by orthology, which does not show that the pathway is active here.

Interactions and regulation (reference wiring, genes placed by orthology)
* MDOR_12700 [iscS] activates sseA/MDOR_31900 [TST].
* cysO/MDOR_31570 [moaD] binds MDOR_09630 [moeZR].
* cysO/MDOR_31570 [moaD] activates moaE.
* MDOR_12700 [iscS] activates MDOR_09630 [moeZR].

Genes
* MDOR_12700: cysteine desulfurase [K04487; EC 2.8.1.7]
* sseA (MDOR_08890): sulfurtransferase [K01011; EC 2.8.1.1, 2.8.1.2]
* MDOR_31900: putative thiosulfate sulfurtransferase [K01011; EC 2.8.1.1, 2.8.1.2]
* mnmA (MDOR_12710): tRNA-specific 2-thiouridylase MnmA [K00566; EC 2.8.1.13]
* moaE (MDOR_31590): molybdenum cofactor biosynthesis protein MoaE [K03635; EC 2.8.1.12]
* moaA (MDOR_31560): GTP 3',8-cyclase [K03639; EC 4.1.99.22]
* cysO (MDOR_27080): sulfur carrier protein CysO [K03636]
* MDOR_31570: molybdopterin synthase sulfur carrier subunit [K03636]
* MDOR_09630: adenylyltransferase/sulfurtransferase MoeZ [K21147; EC 2.7.7.80, 2.7.7.-, 2.8.1.11, 2.8.1.-]
* moaC (MDOR_31610): cyclic pyranopterin monophosphate synthase accessory protein [K03637; EC 4.6.1.17]
* thiS (MDOR_02410): thiamine biosynthesis protein ThiS [K03154]
* cysM (MDOR_27070): cysteine synthase B [K21148; EC 2.5.1.113]
* MDOR_27090: peptidase [K21140; EC 3.13.1.6]

The pathway described above: Sulfur relay system - Mycolicibacterium doricum
KEGG pathway mdr04122
Class: Genetic Information Processing > Folding, sorting and degradation
